Organism: Pseudalgibacter alginicilyticus. Proteins placed by automatic annotation (unreviewed entries).

Sub-pathway: phenylpyruvate from prephenate
Step 1 of 1: prephenate dehydratase (EC 4.2.1.51). Genes: APS56_07325 (A0A0P0CWQ6)
  prephenate + H(+) = 3-phenylpyruvate + CO2 + H2O [RHEA:21648]

Pathway: L-phenylalanine biosynthesis (amino-acid biosynthesis) in Pseudalgibacter alginicilyticus.
